Siroheme biosynthesis in Vibrio mimicus

Class: Porphyrin-containing compound metabolism. Proteins placed by automatic annotation (unreviewed entries).

Sub-pathway: sirohydrochlorin from precorrin-2
Step 1 of 1: precorrin-2 dehydrogenase (EC 1.3.1.76). Genes: AL544_020260 (A0A2J9V376)
  precorrin-2 + NAD(+) = sirohydrochlorin + NADH + 2 H(+) [RHEA:15613]

Not placed at a step:
Other members. Genes: cobA (AL544_011875, A0A2J9UYZ3)
